Ubiquinone biosynthesis in Allofranklinella schreckenbergeri

Class: Cofactor biosynthesis. Proteins placed by automatic annotation (unreviewed entries).

Member: 4-hydroxybenzoate polyprenyltransferase (EC 2.5.1.39). Genes: ubiA (EBQ25_02515, A0A3M6QGK0)
  all-trans-octaprenyl diphosphate + 4-hydroxybenzoate = 4-hydroxy-3-(all-trans-octaprenyl)benzoate + diphosphate [RHEA:27782]
Member: 2-methoxy-6-polyprenyl-1,4-benzoquinol methylase (EC 2.1.1.201); demethylmenaquinone methyltransferase (EC 2.1.1.163). Genes: ubiE (EBQ25_05035, A0A3M6QBB5)
  a 2-methoxy-6-(all-trans-polyprenyl)benzene-1,4-diol + S-adenosyl-L-methionine = a 5-methoxy-2-methyl-3-(all-trans-polyprenyl)benzene-1,4-diol + S-adenosyl-L-homocysteine + H(+) [RHEA:28286]
  a 2-demethylmenaquinol + S-adenosyl-L-methionine = a menaquinol + S-adenosyl-L-homocysteine + H(+) [RHEA:42640]
Member: 3-demethylubiquinol 3-O-methyltransferase (EC 2.1.1.64); 2-polyprenyl-6-hydroxyphenol methylase (EC 2.1.1.222). Genes: ubiG (EBQ25_11450, A0A3M6Q0X8)
  a 3-demethylubiquinol + S-adenosyl-L-methionine = a ubiquinol + S-adenosyl-L-homocysteine + H(+) [RHEA:44380]
  a 3-(all-trans-polyprenyl)benzene-1,2-diol + S-adenosyl-L-methionine = a 2-methoxy-6-(all-trans-polyprenyl)phenol + S-adenosyl-L-homocysteine + H(+) [RHEA:31411]
Other members. Genes: EBQ25_10265 (A0A3M6Q207), ubiB (EBQ25_00760, A0A3M6QJU5)
